DUMP biosynthesis in Flavobacterium endophyticum

Class: Pyrimidine metabolism. Proteins placed by automatic annotation (unreviewed entries).

Sub-pathway: dUMP from dCTP (dUTP route)
Step 2 of 2: dUTP diphosphatase (EC 3.6.1.23). Genes: dut (CLV94_1493, A0A495MM37)
  dUTP + H2O = dUMP + diphosphate + H(+) [RHEA:10248]
